L-proline degradation into L-glutamate in Vibrio genomosp. F6 str. FF-238

Class: Amino-acid degradation. Proteins placed by automatic annotation (unreviewed entries).

Sub-pathway: L-glutamate from L-proline
Step 2 of 2: L-glutamate gamma-semialdehyde dehydrogenase (EC 1.2.1.88); proline dehydrogenase (EC 1.5.5.2). Genes: A130_03830 (A0A1E5D2N2)
  L-glutamate 5-semialdehyde + NAD(+) + H2O = L-glutamate + NADH + 2 H(+) [RHEA:30235]
  L-proline + a quinone = (S)-1-pyrroline-5-carboxylate + a quinol + H(+) [RHEA:23784]
